Glycine biosynthesis in Ditibartonella apis

Class: Amino-acid biosynthesis. Proteins placed by automatic annotation (unreviewed entries).

Sub-pathway: glycine from L-serine
Step 1 of 1: glycine hydroxymethyltransferase (EC 2.1.2.1). Genes: glyA (PEB0149_003910, A0A1R0F7M3)
  (6R)-5,10-methylene-5,6,7,8-tetrahydrofolate + glycine + H2O = (6S)-5,6,7,8-tetrahydrofolate + L-serine [RHEA:15481]
